Glycine and Serine Metabolism in Nocardia paucivorans NBRC 100373
Subsystem of EMBL GEMs Nocardia paucivorans NBRC 100373, a genome-scale metabolic model of Nocardia paucivorans NBRC 100373. It holds 9 reactions and 10 genes.
The model file names no subsystems; reactions are grouped by the subsystem or pathway that their identifiers have in BiGG, VMH, KEGG or MetaCyc, so a group may be only a fragment of its pathway.

1. D-serine dehydrogenase
   NADP+ + D-Serine ⇌ 2-Aminomalonate semialdehyde + H+ + NADPH  (cytosol)
   Genes: WP_040792758.1

2. L-serine dehydrogenase, EC 1.1.1.276
   NADP+ + L-Serine ⇌ 2-Aminomalonate semialdehyde + H+ + NADPH  (cytosol)
   Genes: WP_040792758.1

3. Glycerate kinase, EC 2.7.1.31
   ATP + (R)-Glycerate → D-Glycerate 2-phosphate + ADP + H+  (cytosol)
   Genes: WP_040793113.1

4. Phosphoglycerate dehydrogenase, EC 1.1.1.95
   3-Phospho-D-glycerate + NAD+ → 3-Phosphohydroxypyruvate + H+ + NADH  (cytosol)
   Genes: WP_040791474.1

5. Phosphoserine transaminase, EC 2.6.1.52
   3-Phosphohydroxypyruvate + L-Glutamate → 2-Oxoglutarate + O-Phospho-L-serine  (cytosol)
   Genes: WP_040788804.1

6. Phosphoserine phosphatase (L-serine), EC 3.1.3.3
   H2O + O-Phospho-L-serine → Phosphate + L-Serine  (cytosol)
   Genes: WP_040791512.1 or WP_040792810.1

7. Glycine hydroxymethyltransferase, reversible, EC 2.1.2.1
   L-Serine + 5,6,7,8-Tetrahydrofolate ⇌ Glycine + H2O + 5,10-Methylenetetrahydrofolate  (cytosol)
   Genes: WP_040792030.1

8. Glycine C-acetyltransferase, EC 2.3.1.37
   Acetyl-CoA + Glycine ⇌ L-2-Amino-3-oxobutanoate + CoA  (cytosol)
   Genes: WP_051133720.1

9. L-serine deaminase, EC 4.3.1.19
   L-Serine → Ammonium + Pyruvate  (cytosol)
   Genes: WP_040790821.1 or WP_051132910.1